# Lacticaseibacillus rhamnosus VHProbi M12

Carbohydrate-active enzymes of this genome, by CAZy family (locus or protein name [GenBank protein]).
Taxonomy ID: 47715
Lineage: cellular organisms; Bacteria; Bacillati; Bacillota; Bacilli; Lactobacillales; Lactobacillaceae; Lacticaseibacillus
Glycoside Hydrolases (GH) in 49 proteins; GlycosylTransferases (GT) in 32 proteins; Polysaccharide Lyases (PL) in 2 proteins; Carbohydrate Esterases (CE) in 3 proteins; Carbohydrate-Binding Modules (CBM) in 5 proteins

GH1 (7): RI131_13400 [WND14117.1]; RI131_00455 [WND14443.1]; RI131_05545 [WND15338.1]; RI131_03165 (LacG) [WND14933.1]; RI131_01785 (LacG) [WND14681.1]; RI131_00775 [WND14505.1]; RI131_01080 (LacG) [WND14553.1]
GH2 (2): RI131_00245 (UidA) [WND14403.1]; RI131_02380 (EbgA) [WND14788.1]
GH3 (2): RI131_01135 [WND15704.1]; RI131_03330 [WND14962.1]
GH4 (1): RI131_13630 [WND15834.1]
GH13 (4): RI131_02965 (TreC) [WND15716.1]; RI131_10300 [WND13570.1]; RI131_10675 [WND13636.1]; RI131_13510 [WND14135.1]
GH23 (1): RI131_09760 [WND13481.1]
GH25 (3): RI131_10210 [WND13553.1]; RI131_02455 [WND14802.1]; RI131_05430 [WND15317.1]
GH25+CBM50+CBM50 (1): RI131_04405 [WND15131.1]
GH29 (3): RI131_13325 [WND14103.1]; RI131_09025 [WND13354.1]; RI131_13895 [WND14206.1]
GH31+CBM32 (1): RI131_13995 [WND14225.1]
GH32 (1): RI131_10685 [WND13638.1]
GH35 (1): RI131_01835 [WND14690.1]
GH36 (3): RI131_13600 [WND14150.1]; RI131_10555 [WND13614.1]; RI131_05170 [WND15268.1]
GH38 (2): RI131_13415 [WND14119.1]; RI131_00445 [WND14441.1]
GH59 (2): RI131_00295 [WND14412.1]; RI131_00250 [WND14404.1]
GH65 (1): RI131_04900 [WND15216.1]
GH73 (1): RI131_05595 [WND15347.1]
GH78 (1): RI131_12255 [WND13920.1]
GH88 (1): RI131_13555 [WND14142.1]
GH125 (1): RI131_13410 [WND14118.1]
GH136 (1): RI131_13515 [WND15831.1]
GH170 (3): RI131_14290 [WND14278.1]; RI131_00610 [WND14473.1]; RI131_10535 [WND13610.1]
GHnc (4): RI131_02400 [WND14792.1]; RI131_00230 [WND15854.1]; RI131_00915 [WND14529.1]; RI131_14400 [WND14300.1]
GT2 (10): RI131_09935 (fragment) [WND13505.1]; RI131_05565 [WND15341.1]; RI131_01570 [WND14643.1]; RI131_01575 [WND14644.1]; RI131_01565 [WND14642.1]; RI131_01065 [WND15702.1]; RI131_05510 [WND15332.1]; RI131_03365 [WND14969.1]; RI131_10410 [WND13588.1]; RI131_01640 [WND14657.1]
GT4 (9): RI131_05670 [WND15361.1]; RI131_04080 [WND15076.1]; RI131_01900 [WND14702.1]; RI131_11475 [WND13780.1]; RI131_10400 [WND13586.1]; RI131_04075 [WND15075.1]; RI131_01895 [WND14701.1]; RI131_14500 [WND14318.1]; RI131_11470 [WND13779.1]
GT5 (1): RI131_10310 (GlgA) [WND13571.1]
GT8 (3): RI131_05155 [WND15265.1]; RI131_05525 [WND15335.1]; RI131_05160 [WND15266.1]
GT28 (1): RI131_06380 (MurG) [WND15486.1]
GT35 (1): RI131_10305 [WND15791.1]
GT51 (3): RI131_07385 [WND15678.1]; RI131_03835 [WND15056.1]; RI131_08595 [WND13276.1]
GT111 (1): RI131_10420 [WND13590.1]
GT119 (2): RI131_05935 [WND15410.1]; RI131_06590 [WND15526.1]
GT125 (1): RI131_10415 [WND13589.1]
PL8 (1): RI131_13595 [WND15833.1]
PL12 (1): RI131_13525 [WND14136.1]
CE4 (1): RI131_10145 [WND13541.1]
CE9 (2): RI131_01830 (NagA) [WND14689.1]; RI131_08955 (NagA) [WND13341.1]
CBM34+GH13 (1): RI131_04895 [WND15737.1]
CBM48+GH13 (1): RI131_10325 (GlgB) [WND13574.1]
CBM50 (1): RI131_06870 [WND15581.1]